# Photosynthesis > photophosphorylation > cytochrome b6/f complex

Organism: Tripterygium wilfordii
Source: MapMan bin assignment (PLAZA 5.0)

Photosynthesis > photophosphorylation > cytochrome b6/f complex > Rieske iron-sulfur component PetC (1):
TWI36G0474

Photosynthesis > photophosphorylation > cytochrome b6/f complex > component PetM/VII (3):
TWI36G1636, TWI12G0249, TWI56G1138

Photosynthesis > photophosphorylation > cytochrome b6/f complex > assembly (10):
TWI63G0886, TWI39G0968, TWI34G0957, TWI53G1636, TWI39G0493, TWI23G0151, TWI38G1683, TWI18G0575, TWI09G1011, TWI81G0868

Identifier: 1.1.2
Parent bin: Photosynthesis > photophosphorylation
Child terms with annotated genes: Photosynthesis > photophosphorylation > cytochrome b6/f complex > Rieske iron-sulfur component PetC (1); Photosynthesis > photophosphorylation > cytochrome b6/f complex > component PetM/VII (3); Photosynthesis > photophosphorylation > cytochrome b6/f complex > assembly (10)
